Organism: Selaginella moellendorffii
Source: MapMan bin assignment (PLAZA 5.0)

Genes assigned to this bin (1):
- SMO164G0159

MapMan bin: RNA biosynthesis > RNA polymerase III-dependent transcription > TFIIIc transcription factor complex > component TFC4/Tau131
Identifier: 15.4.4.4
Parent bin: RNA biosynthesis > RNA polymerase III-dependent transcription > TFIIIc transcription factor complex
